# Protein homeostasis > proteolysis > serine-type peptidase activities > S10-class serine carboxypeptidase (SCPL)

Organism: Marchantia polymorpha
Source: MapMan bin assignment (PLAZA 5.0)

Genes assigned to this bin (11):
- Mapoly0021s0045
- Mapoly0066s0088
- Mapoly0009s0117
- Mapoly0037s0132
- Mapoly0070s0014
- Mapoly0076s0091
- Mapoly0055s0016
- Mapoly0170s0029
- Mapoly0001s0023
- Mapoly0136s0028
- Mapoly0003s0306

Identifier: 19.4.2.2
Parent bin: Protein homeostasis > proteolysis > serine-type peptidase activities
